Selenocysteinyl-tRNA(Sec) biosynthesis in Toxoplasma gondii ME49

Class: Aminoacyl-tRNA biosynthesis. Proteins placed by automatic annotation (unreviewed entries).

Sub-pathway: selenocysteinyl-tRNA(Sec) from L-seryl-tRNA(Sec) (archaeal/eukaryal route)
Step 2 of 2: O-phospho-L-seryl-tRNA(Sec):L-selenocysteinyl-tRNA synthase (EC 2.9.1.2). Genes: TGME49_315170 (S8ETS8)
  O-phospho-L-seryl-tRNA(Sec) + selenophosphate + H2O = L-selenocysteinyl-tRNA(Sec) + 2 phosphate [RHEA:25041]
